XMP biosynthesis via de novo pathway in Algicella marina

Class: Purine metabolism. Proteins placed by automatic annotation (unreviewed entries).

Sub-pathway: XMP from IMP
Step 1 of 1: IMP dehydrogenase (EC 1.1.1.205). Genes: guaB (GO499_06510, A0A6P1SYR0)
  IMP + NAD(+) + H2O = XMP + NADH + H(+) [RHEA:11708]
